Pathway: Cationic antimicrobial peptide (CAMP) resistance - Selenomonas sputigena
KEGG pathway ssg01503
Organism: Selenomonas sputigena (Prokaryotes > Bacteria > other Bacillota > Selenomonas)
Genes are placed on KEGG's reference pathway by orthology. The organism may not use every step.
Class: Human Diseases > Drug resistance: antimicrobial

## Interactions and regulation (reference wiring, genes placed by orthology)
  Selsp_1716 [acrA] binds Selsp_1715 [acrB].
  The complex of Selsp_1716 [acrA] + Selsp_1715 [acrB] binds Selsp_1554 [tolC]/Selsp_1807 [tolC].
  Selsp_1905 [lpxA] activates KDO2-lipid A.

## Genes
  Selsp_0145: cell wall hydrolase/autolysin [K01448; EC 3.5.1.28]
  Selsp_0793: cell wall hydrolase/autolysin [K01448; EC 3.5.1.28]
  Selsp_1712: N-acetylmuramoyl-L-alanine amidase [K01448; EC 3.5.1.28]
  Selsp_1094: ErfK/YbiS/YcfS/YnhG family protein [K19236]
  Selsp_2115: HtrA2 peptidase [K04771; EC 3.4.21.107]
  Selsp_1716: efflux transporter, RND family, MFP subunit [K03585]
  Selsp_1715: transporter, hydrophobe/amphiphile efflux-1 (HAE1) family [K18138]
  Selsp_1554: outer membrane efflux protein [K12340]
  Selsp_1807: outer membrane efflux protein [K12340]
  Selsp_1905: Acyl-(acyl-carrier-protein)--UDP-N-acetylglucosamine O-acyltransferase [K00677; EC 2.3.1.129]
